MapMan bin: DNA damage response > nucleotide excision repair (NER) > multi-functional TFIIh complex > core module > subunit SSL1
Species: Actinidia chinensis
Database: MapMan bin assignment (PLAZA 5.0)
Identifier: 14.6.3.2.2
Parent bin: DNA damage response > nucleotide excision repair (NER) > multi-functional TFIIh complex > core module

Genes assigned to this bin (1):
- Actinidia07118
